One subsystem of EMBL GEMs Thalassobius aestuarii DSM 15283, a genome-scale metabolic model of Thalassobius aestuarii DSM 15283: 3 reactions and 5 genes.
The model file names no subsystems; reactions are grouped by the subsystem or pathway that their identifiers have in BiGG, VMH, KEGG or MetaCyc, so a group may be only a fragment of its pathway.

1. Fatty acid  CoA ligase  hexadecanoate, EC 6.2.1.3
   ATP + CoA + Hexadecanoate (n-C16:0) → AMP + Palmitoyl-CoA (n-C16:0CoA) + Diphosphate  (cytosol)
   Genes: WP_093091104.1 or WP_093091280.1 or WP_093094851.1 or WP_093095934.1 or WP_093095976.1

2. Fatty acid  CoA ligase  hexadecenoate
   ATP + CoA + Hexadecenoate (n-C16:1) → AMP + Hexadecenoyl-CoA (n-C16:1CoA) + Diphosphate  (cytosol)
   Genes: WP_093091104.1 or WP_093091280.1

3. Fatty acid  CoA ligase  octadecenoate
   ATP + CoA + Octadecenoate (n-C18:1) → AMP + Octadecenoyl-CoA (n-C18:1CoA) + Diphosphate  (cytosol)
   Genes: WP_093091104.1 or WP_093091280.1

Genes: WP_093091104.1, WP_093091280.1, WP_093094851.1, WP_093095934.1, WP_093095976.1

Subsystem: Fatty acid activation